AMP biosynthesis via salvage pathway in Flavobacterium caeni

Class: Purine metabolism. Proteins placed by automatic annotation (unreviewed entries).

Sub-pathway: AMP from ADP
Step 1 of 1: adenylate kinase (EC 2.7.4.3). Genes: adk (SAMN02927903_01188, A0A1G5F6G7)
  AMP + ATP = 2 ADP [RHEA:12973]
